# Biotin metabolism - Mycobacterium antarcticum
KEGG pathway myq00780
Organism: Mycobacterium antarcticum (Prokaryotes > Bacteria > Actinomycetota > Mycolicibacterium)
Genes are placed on KEGG's reference pathway by orthology. The organism may not use every step.
Only part of this genome's gene assignments is listed here.
Class: Metabolism > Metabolism of cofactors and vitamins

Biotin (vitamin H or vitamin B7) is the essential cofactor of biotin-dependent carboxylases, such as pyruvate carboxylase and acetyl-CoA carboxylase. Mammals cannot synthesize biotin, while in bacteria, fungi, and plants it is synthesized from pimelate thioester through different pathways. In E. coli and many organisms, pimelate thioester is derived from malonyl-ACP. The pathway starts with the methylation to malonyl-ACP methyl ester, followed by the fatty acid chain elongation cycle to form pimeloyl-ACP methyl ester, which is then demethylated to form pimeloyl-ACP. Pimeloyl-ACP is converted to biotin through the final four steps in the biotin bicyclic ring assembly, which are conserved among biotin-producing organisms. In B. subtilis, biotin is derived from pimeloyl-ACP formed by oxidative cleavage of long-chain acyl-ACPs. Some bacteria synthesize biotin from pimeloyl-CoA derived from pimelate. Biotin is covalently attached to biotin-dependent carboxylase by biotin protein ligase, also known as holocarboxylase synthase in mammals, to form an active holocarboxylase. After degradation of the biotinylated carboxylase into biocytin, it is further degraded by biotinidase to release free biotin, which is recycled in holocarboxylase synthesis. Biotin is catabolized by beta-oxidation of the valeric acid side chain or oxidation of sulfur in the heterocyclic ring.

Biotin biosynthesis, pimeloyl-ACP/CoA => biotin (module M00123, complete in this genome)
1. Pimeloyl-[acyl-carrier protein] => 8-Amino-7-oxononanoate. Pimeloyl-[acyl-carrier protein] + L-Alanine <=> 8-Amino-7-oxononanoate + Acyl-carrier protein + CO2 (R10124, EC 2.3.1.47). Catalysed by 8-amino-7-oxononanoate synthase: bioF (TUM20985_30790).
2. New starting compound: Pimeloyl-CoA => 8-Amino-7-oxononanoate. Pimeloyl-CoA + L-Alanine <=> 8-Amino-7-oxononanoate + CoA + CO2 (R03210, EC 2.3.1.47). Catalysed by 8-amino-7-oxononanoate synthase: bioF.
3. 8-Amino-7-oxononanoate => 7,8-Diaminononanoate. S-Adenosyl-L-methionine + 8-Amino-7-oxononanoate <=> S-Adenosyl-4-methylthio-2-oxobutanoate + 7,8-Diaminononanoate (R03231, EC 2.6.1.62). Catalysed by adenosylmethionine---8-amino-7-oxononanoate aminotransferase: bioA (TUM20985_30800).
4. 7,8-Diaminononanoate => Dethiobiotin. ATP + 7,8-Diaminononanoate + CO2 <=> ADP + Orthophosphate + Dethiobiotin (R03182, EC 6.3.3.3). Catalysed by dethiobiotin synthetase: bioD (TUM20985_30780).
5. Dethiobiotin => Biotin. Dethiobiotin + Sulfur donor + 2 S-Adenosyl-L-methionine + 2 e- + 2 H+ <=> Biotin + 2 L-Methionine + 2 5'-Deoxyadenosine (R01078, EC 2.8.1.6). Catalysed by biotin synthase: bioB (TUM20985_30750).

Further reactions
  3-Ketoglutaryl-[acp] methyl ester => 3-Hydroxyglutaryl-[acp] methyl ester. 3-Ketoglutaryl-[acp] methyl ester + NADPH + H+ <=> 3-Hydroxyglutaryl-[acp] methyl ester + NADP+ (R10116, EC 1.1.1.100). Catalysed by 3-oxoacyl-[acyl-carrier protein] reductase: TUM20985_31660, fabG4 (TUM20985_53740).
  3-Ketopimeloyl-[acp] methyl ester => 3-Hydroxypimeloyl-[acp] methyl ester. 3-Ketopimeloyl-[acp] methyl ester + NADPH + H+ <=> 3-Hydroxypimeloyl-[acp] methyl ester + NADP+ (R10120, EC 1.1.1.100). Catalysed by 3-oxoacyl-[acyl-carrier protein] reductase: TUM20985_31660, fabG4.
  8-Amino-7-(carboxyamino)nonanoate => Dethiobiotin. 8-Amino-7-(carboxyamino)nonanoate + ATP <=> Dethiobiotin + ADP + Orthophosphate (R12934, EC 6.3.3.3). Catalysed by dethiobiotin synthetase: bioD.

Modules complete in this genome
  Biotin biosynthesis, pimeloyl-ACP/CoA => biotin (M00123)
